PHAs Metabolism in Marinobacter antarcticus CGMCC 1 10835
Subsystem of EMBL GEMs Marinobacter antarcticus CGMCC 1 10835, a genome-scale metabolic model of Marinobacter antarcticus CGMCC 1 10835. It holds 24 reactions and 2 genes.
The model file names no subsystems; reactions are grouped by the subsystem or pathway that their identifiers have in BiGG, VMH, KEGG or MetaCyc, so a group may be only a fragment of its pathway.

1. 3 Hydroxyacyl ACPCoA Transacylase (3HAACOAT100)
   (R)-3-Hydroxydecanoyl-[acyl-carrier protein] + Coenzyme A <=> Acyl carrier protein + (R)-Hydroxydecanoyl-CoA  (cytosol)

2. 3 Hydroxyacyl ACPCoA Transacylase (3HAACOAT120)
   (R)-3-Hydroxydodecanoyl-[acyl-carrier protein] + Coenzyme A <=> Acyl carrier protein + (R)-3-Hydroxydodecanoyl-CoA  (cytosol)

3. 3 Hydroxyacyl ACPCoA Transacylase (3HAACOAT140)
   (R)-3-Hydroxytetradecanoyl-[acyl-carrier protein] + Coenzyme A <=> Acyl carrier protein + (R)-3-hydroxytetradecanoyl-coa  (cytosol)

4. 3 Hydroxyacyl ACPCoA Transacylase (3HAACOAT60)
   (R)-3-Hydroxyhexanoyl-[acyl-carrier protein] + Coenzyme A <=> Acyl carrier protein + (R)-Hydroxyhexanoyl-CoA  (cytosol)

5. 3 Hydroxyacyl ACPCoA Transacylase (3HAACOAT80)
   (R)-3-Hydroxyoctanoyl-[acyl-carrier protein] + Coenzyme A <=> Acyl carrier protein + (R)-Hydroxyoctanoyl-CoA  (cytosol)

6. PHAPC80
   (R)-Hydroxyoctanoyl-CoA + Medium-chain length Polyhydroxyalkanoate growing. => Coenzyme A + C8:0-Medium-chain length Polyhydroxyalkanoate.  (cytosol)
   Genes: WP_084063508.1

7. DPHAPC80
   Coenzyme A + C8:0-Medium-chain length Polyhydroxyalkanoate. => (R)-Hydroxyoctanoyl-CoA + Medium-chain length Polyhydroxyalkanoate growing.  (cytosol)

8. 3R  3 Hydroxyacyl CoANADP oxidoreductase (RHACOAR80), EC 1.1.1.36
   3-Oxooctanoyl-CoA + H+ + Nicotinamide adenine dinucleotide phosphate - reduced <=> Nicotinamide adenine dinucleotide phosphate + (R)-Hydroxyoctanoyl-CoA  (cytosol)
   Genes: WP_072796905.1

9. PHAPC100
   (R)-Hydroxydecanoyl-CoA + Medium-chain length Polyhydroxyalkanoate growing. => Coenzyme A + C10:0-Medium-chain length Polyhydroxyalkanoate.  (cytosol)
   Genes: WP_084063508.1

10. DPHAPC100
   Coenzyme A + C10:0-Medium-chain length Polyhydroxyalkanoate. => (R)-Hydroxydecanoyl-CoA + Medium-chain length Polyhydroxyalkanoate growing.  (cytosol)

11. 3R  3 Hydroxyacyl CoANADP oxidoreductase (RHACOAR100), EC 1.1.1.36
   3-Oxodecanoyl-CoA + H+ + Nicotinamide adenine dinucleotide phosphate - reduced <=> Nicotinamide adenine dinucleotide phosphate + (R)-Hydroxydecanoyl-CoA  (cytosol)
   Genes: WP_072796905.1

12. PHAPC120
   (R)-3-Hydroxydodecanoyl-CoA + Medium-chain length Polyhydroxyalkanoate growing. => Coenzyme A + C12:0-Medium-chain length Polyhydroxyalkanoate.  (cytosol)
   Genes: WP_084063508.1

13. DPHAPC120
   Coenzyme A + C12:0-Medium-chain length Polyhydroxyalkanoate. => (R)-3-Hydroxydodecanoyl-CoA + Medium-chain length Polyhydroxyalkanoate growing.  (cytosol)

14. R  Hydroxyacyl CoANADP oxidoreductase (RHACOAR120)
   3-Oxododecanoyl-CoA + H+ + Nicotinamide adenine dinucleotide phosphate - reduced <=> Nicotinamide adenine dinucleotide phosphate + (R)-3-Hydroxydodecanoyl-CoA  (cytosol)
   Genes: WP_072796905.1

15. PHAPC121
   (R)-Hydroxydodecanoyl-5-en-CoA + Medium-chain length Polyhydroxyalkanoate growing. => Coenzyme A + C12:1-Medium-chain length Polyhydroxyalkanoate.  (cytosol)
   Genes: WP_084063508.1

16. DPHAPC121
   Coenzyme A + C12:1-Medium-chain length Polyhydroxyalkanoate. => (R)-Hydroxydodecanoyl-5-en-CoA + Medium-chain length Polyhydroxyalkanoate growing.  (cytosol)

17. PHAPC140
   (R)-3-hydroxytetradecanoyl-coa + Medium-chain length Polyhydroxyalkanoate growing. => Coenzyme A + C14:0-Medium-chain length Polyhydroxyalkanoate.  (cytosol)
   Genes: WP_084063508.1

18. DPHAPC140
   Coenzyme A + C14:0-Medium-chain length Polyhydroxyalkanoate. => (R)-3-hydroxytetradecanoyl-coa + Medium-chain length Polyhydroxyalkanoate growing.  (cytosol)

19. 3R  3 Hydroxyacyl CoANADP oxidoreductase (RHACOAR140), EC 1.1.1.36
   3-Oxotetradecanoyl-CoA + H+ + Nicotinamide adenine dinucleotide phosphate - reduced <=> Nicotinamide adenine dinucleotide phosphate + (R)-3-hydroxytetradecanoyl-coa  (cytosol)
   Genes: WP_072796905.1

20. PHAPC141
   (R)-3-hydroxy-cis-myristol-7-eoyl-CoA + Medium-chain length Polyhydroxyalkanoate growing. => Coenzyme A + C14:1-Medium-chain length Polyhydroxyalkanoate.  (cytosol)
   Genes: WP_084063508.1

21. DPHAPC141
   Coenzyme A + C14:1-Medium-chain length Polyhydroxyalkanoate. => (R)-3-hydroxy-cis-myristol-7-eoyl-CoA + Medium-chain length Polyhydroxyalkanoate growing.  (cytosol)

22. PHAPC60
   (R)-Hydroxyhexanoyl-CoA + Medium-chain length Polyhydroxyalkanoate growing. => Coenzyme A + C6:0-Medium-chain length Polyhydroxyalkanoate  (cytosol)
   Genes: WP_084063508.1

23. DPHAPC60
   Coenzyme A + C6:0-Medium-chain length Polyhydroxyalkanoate => (R)-Hydroxyhexanoyl-CoA + Medium-chain length Polyhydroxyalkanoate growing.  (cytosol)

24. 3R  3 Hydroxyacyl CoANADP oxidoreductase (RHACOAR60), EC 1.1.1.36
   3-Oxohexanoyl-CoA + H+ + Nicotinamide adenine dinucleotide phosphate - reduced <=> Nicotinamide adenine dinucleotide phosphate + (R)-Hydroxyhexanoyl-CoA  (cytosol)
   Genes: WP_072796905.1

Genes: WP_084063508.1, WP_072796905.1